Organism: Saccharobesus litoralis CCB-QB4, genome GCF_003063625.1 (Gammaproteobacteria); 11 of 12 orthologous groups of one pathway present.

- ModA, ABC-type molybdate transport system, periplasmic component (COG0725): C2869_RS01325 (WP_108601243.1, 250 aa)
- ModB, ABC-type molybdate transport system, permease component (COG4149): C2869_RS01320 (WP_108601242.1, 230 aa)
- ModC, ABC-type molybdate transport system, ATPase component (COG4148): C2869_RS01315 (WP_108601241.1, 369 aa)
- MoaA, GTP 3',8-cyclase MoaA (COG2896; EC 4.1.99.22): C2869_RS10640 (WP_108602917.1, 324 aa)
- MoaC, Molybdenum cofactor biosynthesis enzyme MoaC (COG0315; EC 4.6.1.17): C2869_RS18815 (WP_108604395.1, 158 aa)
- MoaE, Molybdopterin synthase catalytic subunit MoaE (COG0314; EC 2.8.1.12): C2869_RS18805 (WP_108604393.1, 147 aa)
- MoaD, Molybdopterin synthase sulfur carrier subunit MoaD (COG1977; EC 2.8.1.12): C2869_RS18810 (WP_108604394.1, 82 aa)
- MobA, Molybdopterin-guanine dinucleotide biosynthesis protein A (COG0746; EC 2.7.7.77): C2869_RS18825 (WP_108604397.1, 194 aa)
- ThiF, Molybdopterin biosynthesis adenylyltransferase (COG0476; EC 2.7.7.80): C2869_RS02295 (WP_108601418.1, 253 aa)
- MoeA, Molybdopterin Mo-transferase (COG0303; EC 2.10.1.1): C2869_RS18830 (WP_108604398.1, 419 aa)
- MoaB, Molybdopterin adenylyltransferase MoaB/MogA (COG0521; EC 2.7.7.75): C2869_RS18820 (WP_108604396.1, 180 aa)
Not found in this genome: MobB (COG1763)

Pathway or system: Molybdopterin biosynthesis.
